Vesicle trafficking > post-Golgi trafficking > vacuolar protein sorting
Avicennia marina, MapMan bin assignment (PLAZA 5.0)

Identifier: 22.3.3
Parent bin: Vesicle trafficking > post-Golgi trafficking
Child terms with annotated genes: Vesicle trafficking > post-Golgi trafficking > vacuolar protein sorting > lytic vacuole sorting receptor (VSR) (6); Vesicle trafficking > post-Golgi trafficking > vacuolar protein sorting > storage vacuole sorting receptor (RMR) (4); Vesicle trafficking > post-Golgi trafficking > vacuolar protein sorting > regulatory factor (COV1) (4)

Vesicle trafficking > post-Golgi trafficking > vacuolar protein sorting > lytic vacuole sorting receptor (VSR) (6):
MSTRG.18939 MSTRG.20217 MSTRG.27761 MSTRG.5317 MSTRG.5495 MSTRG.7608

Vesicle trafficking > post-Golgi trafficking > vacuolar protein sorting > storage vacuole sorting receptor (RMR) (4):
- MSTRG.14308
- MSTRG.1527
- MSTRG.22457
- MSTRG.25445

Vesicle trafficking > post-Golgi trafficking > vacuolar protein sorting > regulatory factor (COV1) (4):
MSTRG.25307, MSTRG.23291, MSTRG.2515, MSTRG.19580
